Organism: Bos mutus. Proteins placed by automatic annotation (unreviewed entries).

Sub-pathway: malonyl-CoA from acetyl-CoA
Step 1 of 1: acetyl-CoA carboxylase (EC 6.4.1.2). Genes: E5288_WYG006069 (A0A6B0QYK2), E5288_WYG020871 (A0A6B0R2U4)
  hydrogencarbonate + acetyl-CoA + ATP = malonyl-CoA + ADP + phosphate + H(+) [RHEA:11308]

Pathway: malonyl-CoA biosynthesis (lipid metabolism) in Bos mutus.
